# Phagosome - Apteryx mantelli mantelli (North Island brown kiwi)
KEGG pathway aam04145
Organism: Apteryx mantelli mantelli (North Island brown kiwi) (Eukaryotes > Animals > Birds > Palaeognathae)
Genes are placed on KEGG's reference pathway by orthology. The organism may not use every step.
Class: Cellular Processes > Transport and catabolism

Phagocytosis is the process of taking in relatively large particles by a cell, and is a central mechanism in the tissue remodeling, inflammation, and defense against infectious agents. A phagosome is formed when the specific receptors on the phagocyte surface recognize ligands on the particle surface. After formation, nascent phagosomes progressively acquire digestive characteristics. This maturation of phagosomes involves regulated interaction with the other membrane organelles, including recycling endosomes, late endosomes and lysosomes. The fusion of phagosomes and lysosomes releases toxic products that kill most bacteria and degrade them into fragments. However, some bacteria have strategies to escape the bactericidal mechanisms associated with phagocytosis and survive within host phagocytes.

## Interactions and regulation (reference wiring, genes placed by orthology)
- Key: -> activation, -| inhibition, => induced expression, =| repressed expression, --- binding, -+- dissociation, ..> indirect effect, -/- lost interaction, ... state change.
- the complex of EEA1 + RAB5A group (RAB5A, RAB5B, RAB5C, 106487625 [RAB5C]) --- PIK3C3
- the complex of DYNC1H1 group (DYNC1H1, DYNC2H1, DYNC1I2, DYNC1I1, DYNC1LI2, DYNC1LI1) + RAB7A/RAB7B + RILP --- the complex of TUBA8 group (TUBA8, 106499170 [TUBA], 106500247 [TUBA], 106492952 [TUBA], 106492953 [TUBA], 106491706 [TUBA], 106491708 [TUBA], 106499169 [TUBA], 106499235 [TUBA], 106484196 [TUBA]) + TUBB4B group (TUBB4B, TUBB1, TUBB2B, TUBB6, TUBB3, 106485367 [TUBB], 106483922 [TUBB], 106483942 [TUBB])
- TUBA8 group --- TUBB4B group

## Genes
- VAMP3 (106496700): vesicle associated membrane protein 3 [K13505]
- STX12 (106484717): syntaxin 12 [K13813]
- STX7 (106498036): syntaxin 7 [K08488]
- ACTG1 (106491504): actin gamma 1 [K05692]
- 106497766: actin, cytoplasmic type 5 [K05692]
- 106497948: actin, cytoplasmic 1 [K05692]
- STX18 (106498714): syntaxin 18 [K08492]
- SEC22B (106499705): SEC22 homolog B, vesicle trafficking protein [K08517]
- 106496148: class I histocompatibility antigen, F10 alpha chain-like [K06751]
- 106497303: class I histocompatibility antigen, F10 alpha chain-like [K06751]
- 106496679: class I histocompatibility antigen, F10 alpha chain-like [K06751]
- 106497304: class I histocompatibility antigen, F10 alpha chain-like [K06751]
- 106492643: class I histocompatibility antigen, F10 alpha chain-like [K06751]
- 106489433: class II histocompatibility antigen, B-L beta chain-like [K06752]
- 106494630: rano class II histocompatibility antigen, A beta chain-like [K06752]
- 106485232: HLA class II histocompatibility antigen, DR alpha chain-like [K06752]
- 106496811: HLA class II histocompatibility antigen, DR beta 5 chain-like [K06752]
- 106489131: class II histocompatibility antigen, B-L beta chain-like [K06752]
- 106483983: HLA class II histocompatibility antigen, DR alpha chain-like [K06752]
- 106496887: HLA class II histocompatibility antigen, DR alpha chain-like [K06752]
- 106492642: class II histocompatibility antigen, M beta 1 chain [K06752]
- RAB5A (106483486): RAB5A, member RAS oncogene family [K07887]
- RAB5B (106482107): RAB5B, member RAS oncogene family [K07888]
- 106487625: ras-related protein Rab-5C-like [K07889]
- RAB5C (106487626): RAB5C, member RAS oncogene family [K07889]
- EEA1 (106488181): early endosome antigen 1 [K12478]
- PIK3C3 (106489354): phosphatidylinositol 3-kinase catalytic subunit type 3 [K00914; EC 2.7.1.137]
- TFRC (106498260): transferrin receptor [K06503]
- HGS (106487142): hepatocyte growth factor-regulated tyrosine kinase substrate [K12182]
- ATP6V1A (106497259): ATPase H+ transporting V1 subunit A [K02145; EC 7.1.2.2]
- 106493007: V-type proton ATPase catalytic subunit A-like [K02145; EC 7.1.2.2]
- ATP6V1B2 (106498830): ATPase H+ transporting V1 subunit B2 [K02147]
- ATP6V1B1 (106482765): ATPase H+ transporting V1 subunit B1 [K02147]
- ATP6V1C2 (106494739): ATPase H+ transporting V1 subunit C2 [K02148]
- ATP6V1C1 (106494446): ATPase H+ transporting V1 subunit C1 [K02148]
- ATP6V1D (106482793): ATPase H+ transporting V1 subunit D [K02149]
- ATP6V1E1 (106488704): ATPase H+ transporting V1 subunit E1 [K02150]
- ATP6V1G3 (106499666): ATPase H+ transporting V1 subunit G3 [K02152]
- ATP6V1G1 (106493710): ATPase H+ transporting V1 subunit G1 [K02152]
- ATP6V0E1 (106497520): ATPase H+ transporting V0 subunit e1 [K02153]
- TCIRG1 (106487926): T-cell immune regulator 1, ATPase H+ transporting V0 subunit a3 [K02154]
- ATP6V0A2 (106497686): ATPase H+ transporting V0 subunit a2 [K02154]
- ATP6V0A1 (106491100): ATPase H+ transporting V0 subunit a1 [K02154]
- ATP6V0A4 (106488372): ATPase H+ transporting V0 subunit a4 [K02154]
- ATP6V0D2 (106496253): ATPase H+ transporting V0 subunit d2 [K02146]
- ATP6V0D1 (106484535): ATPase H+ transporting V0 subunit d1 [K02146]
- ATP6V1H (106494469): ATPase H+ transporting V1 subunit H [K02144]
- ATP6V0C (106482361): ATPase H+ transporting V0 subunit c [K02155]
- ATP6V0B (106484922): ATPase H+ transporting V0 subunit b [K03661]
- ATP6AP1 (106495921): ATPase H+ transporting accessory protein 1 [K03662]
- RAB7A (106500281): RAB7A, member RAS oncogene family [K07897; EC 3.6.5.2]
- RAB7B (106484548): RAB7B, member RAS oncogene family [K07898]
- RILP (106487712): Rab interacting lysosomal protein [K13883]
- DYNC1H1 (106483088): dynein cytoplasmic 1 heavy chain 1 [K10413]
- DYNC2H1 (106495531): dynein cytoplasmic 2 heavy chain 1 [K10414]
- DYNC1I2 (106499192): dynein cytoplasmic 1 intermediate chain 2 [K10415]
- DYNC1I1 (106483522): dynein cytoplasmic 1 intermediate chain 1 [K10415]
- DYNC1LI2 (106483249): dynein cytoplasmic 1 light intermediate chain 2 [K10416]
- DYNC1LI1 (106491228): dynein cytoplasmic 1 light intermediate chain 1 [K10416]
- 106499170: tubulin alpha-5 chain-like [K07374]
- 106500247: tubulin alpha-8 chain [K07374]
- 106492952: tubulin alpha-1B chain-like [K07374]
- 106492953: tubulin alpha-1B chain-like [K07374]
- 106491706: tubulin alpha-1D chain-like [K07374]
- 106491708: tubulin alpha chain-like [K07374]
- 106499169: tubulin alpha-5 chain [K07374]
- 106499235: tubulin alpha-1B chain [K07374]
- 106484196: tubulin alpha-3 chain [K07374]
- TUBA8 (106488573): tubulin alpha 8 [K07374]
- TUBB4B (106493031): tubulin beta 4B class IVb [K07375]
- 106485367: tubulin beta-7 chain [K07375]
- TUBB1 (106492808): tubulin beta 1 class VI [K07375]
- 106483922: tubulin beta-2 chain [K07375]
- TUBB2B (106483932): tubulin beta 2B class IIb [K07375]
- 106483942: tubulin beta-2 chain [K07375]
- TUBB6 (106484369): tubulin beta 6 class V [K07375]
- TUBB3 (106487429): tubulin beta 3 class III [K07375]
- LAMP2 (106487546): lysosomal associated membrane protein 2 [K06528]
- LAMP1 (106493948): lysosomal associated membrane protein 1 [K06528]
- PIKFYVE (106492453): phosphoinositide kinase, FYVE-type zinc finger containing [K00921; EC 2.7.1.150]
- M6PR (106495711): mannose-6-phosphate receptor, cation dependent [K10089]
- NOS1 (106493898): nitric oxide synthase 1 [K13240; EC 1.14.13.39]
- 106496096: myeloperoxidase-like [K10789; EC 1.11.2.2]
- MPO (106496104): myeloperoxidase [K10789; EC 1.11.2.2]
- 106484150: cathepsin L1-like [K01365; EC 3.4.22.15]
- 106486603: cathepsin L1 [K01365; EC 3.4.22.15]
- CTSS (106495149): cathepsin S [K01368; EC 3.4.22.27]
- SEC61A1 (106500278): Sec61 translocon alpha 1 subunit [K10956]
- SEC61A2 (106485094): Sec61 translocon alpha 2 subunit [K10956]
- SEC61B (106496978): Sec61 translocon beta subunit [K09481]
- SEC61G (106495286): Sec61 translocon gamma subunit [K07342]
- TAP1 (106492644): transporter 1, ATP binding cassette subfamily B member [K05653; EC 7.4.2.14]
- CALR3 (106495599): calreticulin 3 [K08057]
- CANX (106493468): calnexin [K08054]
- C1R (106497213): complement C1r [K01330; EC 3.4.21.41]
- ITGB2 (106492316): integrin subunit beta 2 [K06464]
- COLEC11 (106493004): collectin subfamily member 11 [K10066]
- COLEC12 (106482243): collectin subfamily member 12 [K10062]
- 106498903: pulmonary surfactant-associated protein A-like [K10067]
- 106498890: pulmonary surfactant-associated protein A-like [K10067]
- ITGAV (106499128): integrin subunit alpha V [K06487]
- 106489819: integrin alpha-2-like [K06481]
- ITGA2 (106499982): integrin subunit alpha 2 [K06481]
- ITGB1 (106489947): integrin subunit beta 1 [K05719]
- 106485578: integrin beta-3-like [K06493]
- 106485378: integrin beta-3-like [K06493]
- 106499039: integrin beta-5-like [K06588]
- 106499040: integrin beta-5-like [K06588]
- THBS1 (106482797): thrombospondin 1 [K16857]
- THBS3 (106494326): thrombospondin 3 [K04659]
- COMP (106496803): cartilage oligomeric matrix protein [K04659]
- THBS2 (106487359): thrombospondin 2 [K04659]
- 106491872: toll-like receptor 2 type-2 [K10159]
- 106491913: toll-like receptor 2 type-2 [K10159]
- TLR1LA (106490184): toll-like receptor 1 [K10169]
- TLR4 (106499946): toll like receptor 4 [K10160]
- 106489925: macrophage mannose receptor 1-like [K06560]
- 106489926: macrophage mannose receptor 1-like [K06560]
- 106489951: macrophage mannose receptor 1-like [K06560]
- 106489954: macrophage mannose receptor 1-like [K06560]
- 106490013: macrophage mannose receptor 1-like [K06560]
- PLA2R1 (106499242): phospholipase A2 receptor 1 [K06560]
- 106500198: hepatic lectin-like [K06563]
- MARCO (106498447): macrophage receptor with collagenous structure [K13884]
- SCARB1 (106489895): scavenger receptor class B member 1 [K13885]
- CD36 (106485640): CD36 molecule [K06259]
- 106491416: cytochrome b-245 light chain [K08009]
- 106483650: cytochrome b-245 heavy chain [K21421; EC 1.-.-.-]
- RAC1 (106491345): ras-related C3 botulinum toxin substrate 1 (rho family, small GTP binding protein Rac1) [K04392]
- 106485779: neutrophil cytosol factor 1-like [K08011]
- NCF2 (106495760): neutrophil cytosolic factor 2 [K08010]
- NCF4 (106488251): neutrophil cytosolic factor 4 [K08012]
